Chlorella Ohadii GEM (fayazsoleymani/c_ohadii_GEM): Reactions with no subsystem (part 2 of 4)
Organism: Chlorella ohadii
744 reactions and 552 genes.

reaction | equation | compartment | EC | gene rule | PMID
L-djenkolate beta-lyase | L-djenkolate + H2O -> ammonium + S-(sulfanylmethyl)-L-cysteine + pyruvate | cytoplasm | 4.4.1.13 | KAI7845889.1 | -
S-benzyl-glutatione carboxypeptidase | S-benzyl-glutatione + H2O -> S-benzyl-gamma-glutamylcysteine + glycine | mitochondrion | 3.4.17.25 | KAI7846153.1 | -
tRNA pseudouridine55 synthase | tRNA-uridine55 -> tRNA-pseudouridine55 | cytoplasm | 5.4.99.25 | KAI7838600.1 or KAI7842207.1 | -
4alpha,14alpha-dimethyl-9beta,19-cyclo-5alpha-cholest-24-en-3beta-ol isomerase | 4alpha,14alpha-dimethyl-9beta,19-cyclo-5alpha-cholest-24-en-3beta-ol -> 4alpha,14alpha-dimethyl-5alpha-cholesta-8,24-dien-3beta-ol | endoplasmicReticulum | 5.5.1.9 | KAI7838226.1 | -
4alpha,14alpha-dimethyl-5alpha-cholesta-8,24-dien-3beta-ol demethylase | 4alpha,14alpha-dimethyl-5alpha-cholesta-8,24-dien-3beta-ol + 3 oxygen + 3 Red-NADPH-Hemoprotein-Reductases -> 4alpha-methyl-5alpha-cholesta-8,14,24-trien-3beta-ol + H+ + 4 H2O + 3 Ox-NADPH-Hemoprotein-Reductases + formate | endoplasmicReticulum | 1.14.14.154 | KAI7840258.1 | -
3-hydroxyacyl-CoA dehydrogenase;long-chain-enoyl-CoA hydratase | Long-Chain-Trans-23-Dehydroacyl-CoA + H2O -> Long-Chain-3S-Hydroxyacyl-CoAs | cytoplasm | 4.2.1.17 | KAI7838795.1 or KAI7835999.1 | -
N-acyl-phosphatidylethanolamine sn-1 acylhydrolase | N-Acylphosphatidylethanolamines + H2O -> Fatty-Acids + N-Acyl-1-lyso-PE + H+ | mitochondrion | 3.1.1.32 | KAI7842294.1 | -
N-acyl-2-acyl-lysophosphatidylethanolamine sn-2 acylhydrolase | N-Acyl-1-lyso-PE + H2O -> Fatty-Acids + Glycero-3-Phospho-N-Acylethanolamine + H+ | mitochondrion | 3.1.1.4 | KAI7842294.1 | -
adrenodoxin-NADP+ reductase | 2 Oxidized-adrenal-ferredoxins + NADPH -> H+ + 2 Reduced-adrenal-ferredoxins + NADP+ | mitochondrion | 1.18.1.6 | KAI7842158.1 | -
protein-methionine-S-oxide reductase | Protein-L-methionine-R-S-oxides + Red-Thioredoxin -> Ox-Thioredoxin + Protein-L-methionine + H2O | cytoplasm | 1.8.4.12 | KAI7842722.1 or KAI7842995.1 | -
D-glucose 6-phosphate 1-epimerase | alpha-D-glucose 6-phosphate -> beta-D-glucose 6-phosphate | cytoplasm | 5.1.3.15 | KAI7838814.1 or KAI7846343.1 | -
oxidized nucleoside triphosphate pyrophosphohydrolase;2-hydroxy-dATP diphosphatase | 2-hydroxy-dATP + H2O -> 2-hydroxy-dAMP + H+ + diphosphate | chloroplast | 3.6.1.56 | KAI7838483.1 | -
S-glutathionyl-hydroquinone reductase | 6-(glutathion-S-yl)-2-methylhydroquinone + glutathione -> toluquinol + glutathione disulfide | chloroplast | 1.8.5.7 | KAI7842386.1 | -
RNA ligase | 5Prime-OH-Terminated-RNAs + Cyclic-Phosphate-Terminated-RNAs + GTP + H2O -> diphosphate + RNA-Holder + H+ + GMP | cytoplasm | 6.5.1.8 | KAI7842651.1 or KAI7842747.1 or KAI7843783.1 or KAI7845840.1 | -
protein deglycase;L-lysine-N-1-hydroxypropan-2-one deglycase | Protein-Lysine-Aminocarbinol + H2O -> (R)-lactate + Protein-L-lysine | cytoplasm | 3.5.1.124 | KAI7840257.1 | -
pyruvate formate lyase activating enzyme;Pfl-activating enzyme | Formate-acetyltransferase-glycine + Reduced-flavodoxins + S-adenosyl-L-methionine -> 5'-deoxyadenosine + Flavodoxins-Semiquinones + Formate-acetyltrans-glycine-radical + L-methionine + H+ | mitochondrion | 1.97.1.4 | KAI7842618.1 | -
pyruvate dehydrogenase kinase | Pyruvate-dehydrogenase-L-serine + ATP -> Pyruvate-Dehydrogenase-Phosphoserine + H+ + ADP | cytoplasm | 2.7.11.2 | KAI7845283.1 or KAI7846010.1 | -
protein-acetyllysine 6-oxidase | CPD3O-0 + oxygen + H2O -> acetamide + CPD-8649 + hydrogen peroxide | cytoplasm | 1.4.3.13 | KAI7844420.1 | -
ADP-D-ribose pyrophosphorylase | ADP-D-ribose + diphosphate -> H+ + ATP + RIBOSE-5P | cytoplasm | 2.7.7.96 | KAI7840091.1 | -
protein disulfide oxidoreductase | Oxidized-Disulfide-Carrier-Proteins + Protein-Red-Disulfides -> Protein-Ox-Disulfides + Reduced-Disulfide-Carrier-Proteins | cytoplasm | 1.8.4.15 | KAI7840758.1 or KAI7840990.1 or KAI7841110.1 | -
mycophenolic acid acyl-glucuronide esterase | mycophenolic acid O-acyl-glucuronide + H2O -> mycophenolate + D-Glucopyranuronate + H+ | cytoplasm | 3.1.1.93 | KAI7838825.1 | -
tyrosine-phosphorylation-regulated kinase | Protein-L-serines + ATP -> Protein-Phosphoserines + H+ + ADP | cytoplasm | - | KAI7836946.1 or KAI7842778.1 or KAI7842822.1 or KAI7843666.1 or KAI7843948.1 or KAI7844048.1 | -
5'-ribonucleotidase;pyrimidine 5'-nucleotidase;nucleoside 5'-monophosphate phosphatase;ribonucleoside monophosphate phosphohydrolase;UMP phosphatase | Ribonucleoside-Monophosphates + H2O -> Ribonucleosides + phosphate | cytoplasm | 3.1.3.5 | KAI7841826.1 or KAI7843965.1 | -
lauratemdash[acyl-carrier-protein] ligase | Acyl-carrier protein + laurate + ATP -> AMP + Dodecanoyl-ACPs + diphosphate | cytoplasm | 6.2.1.47 | KAI7835839.1 or KAI7845921.1 | -
D-tryptophan 2,3-dioxygenase | D-tryptophan + oxygen -> N-formyl-D-kynurenine | cytoplasm | 1.13.11.52 | KAI7843115.1 | -
16S rRNA 2'-O-ribose C1402 methyltransferase | S-adenosyl-L-methionine + 16S-rRNA-cytidine1402 -> 16S-rRNA-2-O-methylcytidine1402 + H+ + S-adenosyl-L-homocysteine | mitochondrion | 2.1.1.198 | KAI7839904.1 | -
DNA-AP site lyase | DNA-containing-abasic-Sites -> 3-terminal-unsaturated-sugars + H+ + 5-Phospho-terminated-DNAs | chloroplast | 4.2.99.18 | KAI7846131.1 | -
DNA-3'pp5'G guanylate hydrolase | DNA-with-3-prime-pp-5-prime-G-cap + H2O -> 3-Prime-Phosphate-Terminated-DNAs + 2 H+ + GMP | cytoplasm | 3.6.1.72 | KAI7843036.1 | -
NADH pyrophosphatase | NADH + H2O -> AMP + reduced beta-nicotinamide D-ribonucleotide + 2 H+ | cytoplasm | 3.6.1.22 | KAI7844105.1 | -
carboxypeptidase Y (proteinase C) | Carboxypeptidase-C-Substrates + H2O -> Amino-Acids-20 + Peptides-holder | mitochondrion | 3.4.16.5 | KAI7836143.1 | -
protein-fructosamine 3-kinase | Protein-fructosamines + ATP -> Protein-phospho-fructosamines + H+ + ADP | cytoplasm | 2.7.1.171 | KAI7839884.1 | -
menaquinone-4 omega-hydroxylase | menaquinone-4 + 3 oxygen + 3 Red-NADPH-Hemoprotein-Reductases -> omega-carboxymenaquinone-4 + H+ + 4 H2O + 3 Ox-NADPH-Hemoprotein-Reductases | endoplasmicReticulum | 1.14.14.78 | KAI7837525.1 | -
methylthioalkylmalate dehydrogenase | NAD+ + 3-[(6'-methylsulfanyl)hexyl]malate -> CO2 + NADH + 9-(methylsulfanyl)-2-oxononanoate | mitochondrion | 1.1.1.85 | KAI7839151.1 | -
cysteine sulfinate desulfinase | 3-sulfino-L-alanine + H2O -> L-alanine + sulfite + H+ | cytoplasm | - | KAI7835949.1 or KAI7836613.1 | -
acylaminoacyl-peptidase | N-Acyl-Peptides + H2O -> N-Acylated-Amino-Acids + Peptide-Holder-Alternative | cytoplasm | 3.4.19.1 | KAI7837068.1 | -
tRNAHis adenylyltransferase | p-his-tRNAS + H+ + ATP -> App-his-tRNAs + diphosphate | cytoplasm | - | KAI7835414.1 | -
tRNAHis guanylyltransferase | App-his-tRNAs + GTP -> AMP + pppGp-his-tRNAs + H+ | cytoplasm | - | KAI7835414.1 | -
carboxypeptidase | Peptide-with-penultimate-Glycine + H2O -> Amino-Acids + Peptide-with-C-terminal-Glycine | endoplasmicReticulum | 3.4.17.4 | KAI7837093.1 | -
cholesterol sulfotransferase | cholesterol + 3'-phosphoadenylyl-sulfate -> cholesterol sulfate + H+ + adenosine 3',5'-bisphosphate | endoplasmicReticulum | 2.8.2.15 | KAI7841289.1 | -
lipid hydroperoxide peroxidase;Peroxiredoxin-1;peroxiredoxin;thiol peroxidase;thioredoxin-dependent peroxiredoxin | Red-Thioredoxin + Alkyl-Hydro-Peroxides -> Ox-Thioredoxin + H2O + Alcohols | cytoplasm | 1.11.1.24 | KAI7842935.1 or KAI7841157.1 or KAI7842975.1 or KAI7844384.1 | -
tRNA-dihydrouridine16 synthase;tRNA-dihydrouridine synthase | H+ + tRNA-uridines + NADPH -> tRNA-Dihydrouridines + NADP+ | mitochondrion | - | KAI7846051.1 | -
ferroxidase | 4 H+ + oxygen + 4 Fe2+ -> 4 Fe3+ + 2 H2O | extracellular | 1.16.3.1 | KAI7839200.1 | -
methionine-(R)-sulfoxide reductase;methionine sulfoxide reductase | L-methionine-(R)-S-oxide + Red-Thioredoxin -> Ox-Thioredoxin + H2O + L-methionine | cytoplasm | 1.8.4.14 | KAI7842722.1 or KAI7842995.1 or KAI7839808.1 | -
serine/threonine protein kinase | Protein-L-serine-or-L-threonine + ATP -> Protein-Ser-or-Thr-phosphate + H+ + ADP | cytoplasm | 2.7.11.1 | KAI7835308.1 or KAI7837997.1 or KAI7845914.1 or KAI7846415.1 | -
dihydrolipoamide dehydrogenase;dihydrolipoyl dehydrogenase | NAD+ + Dihydro-Lipoyl-Proteins -> Lipoyl-Protein-N6-lipoyllysine + H+ + NADH | mitochondrion | 1.8.1.4 | KAI7839906.1 | -
protein-methionine-S-oxide reductase | Protein-L-methionine-S-S-oxides + Red-Thioredoxin -> Ox-Thioredoxin + Protein-L-methionine + H2O | cytoplasm | 1.8.4.11 | KAI7835671.1 or KAI7836553.1 | -
4-hydroxybenzoate polyprenyltransferase;polyprenyl diphosphate transferase | Polyisoprenyl-Diphosphates + 4-hydroxybenzoate -> 4-Hydroxy-3-polyprenylbenzoates + diphosphate | endoplasmicReticulum | 2.5.1.39 | KAI7844803.1 | -
short-chain acyl-CoA dehydrogenase | ETF-Oxidized + H+ + Short-Chain-234-Saturated-acyl-CoAs -> ETF-Reduced + Short-Chain-Trans-23-Dehydroacyl-CoA | mitochondrion | 1.3.8.1 | KAI7845473.1 | -
ribonucleotide-diphosphate reductase;ribonucleoside-diphosphate reductase;ribonucleoside diphosphate reductase | Red-Thioredoxin + Ribonucleoside-Diphosphates -> Deoxy-Ribonucleoside-Diphosphates + Ox-Thioredoxin + H2O | cytoplasm | 1.17.4.1 | KAI7846232.1 or KAI7836306.1 or KAI7846233.1 or KAI7841796.1 | -
thioredoxin peroxidase;peroxiredoxin- | hydrogen peroxide + Red-Thioredoxin -> Ox-Thioredoxin + 2 H2O | cytoplasm | 1.11.1.24 | KAI7842935.1 or KAI7842975.1 or KAI7844384.1 | -
lactenocin O-methyltransferase | lactenocin + S-adenosyl-L-methionine -> desmycosin + H+ + S-adenosyl-L-homocysteine | endoplasmicReticulum | - | KAI7839545.1 | -
methemoglobin reductase | NADH + 2 Ferrihemoglobins -> NAD+ + H+ + 2 Ferrohemoglobins | cytoplasm | 1.6.2.2 | KAI7836438.1 | -
prenyl protein-specific endoprotease | Farnesylated-CAAX-proteins + H2O -> PROTEIN-C-TERMINAL-S-ETC-CYSTEINE + TRIPEPTIDES | endoplasmicReticulum | 3.4.26.1, 3.4.24.84 | KAI7842551.1 | -
protein-S-isoprenylcysteine O-methyltransferase | PROTEIN-C-TERMINAL-S-ETC-CYSTEINE + S-adenosyl-L-methionine -> PROTEIN-C-TERMINAL-S-FARNESYL-L-CYSTEINE + S-adenosyl-L-homocysteine | endoplasmicReticulum | 2.1.1.100 | KAI7845881.1 | -
prenylcysteine methylesterase | PROTEIN-C-TERMINAL-S-FARNESYL-L-CYSTEINE + H2O -> methanol + PROTEIN-C-TERMINAL-S-ETC-CYSTEINE + H+ | endoplasmicReticulum | - | KAI7835829.1 | -
farnesyltransferase | CAAX-proteins + (2E,6E)-farnesyl diphosphate -> diphosphate + Farnesylated-CAAX-proteins | cytoplasm | 2.5.1.58 | KAI7844724.1 | -
molybdate ABC transporter;transport of molybdate | H2O + ATP -> molybdate + phosphate + H+ + ADP | cytoplasm | 7.3.2.5 | (KAI7838389.1 and KAI7841816.1) or KAI7842666.1 | -
1-monoacylglycerol acylhydrolase;monoacylglycerol lipase;Monoglyceride lipase | 1-Acyl-sn-glycerols + H2O -> glycerol + H+ + Fatty-Acids | cytoplasm | 3.1.1.23 | KAI7838071.1 or KAI7841660.1 | -
Glycerol:NADP+ 2-oxidoreductase | glycerol + NADP+ -> NADPH + H+ + dihydroxyacetone | cytoplasm | 1.1.1.156 | KAI7845401.1 or KAI7840058.1 or KAI7842709.1 | -
D-glyceraldehyde reductase | glycerol + NADP+ -> D-glyceraldehyde + NADPH + H+ | cytoplasm | 1.1.1.372, 1.1.1.72 | KAI7845264.1 or KAI7845401.1 or KAI7840058.1 or KAI7845228.1 or KAI7837710.1 | -
N-acylphosphatidylethanolamine-hydrolysing phospholipase | H2O + N-Acylphosphatidylethanolamines -> N-Acylethanolamines + H+ + L-PHOSPHATIDATE | cytoplasm | 3.1.4.54 | KAI7844885.1 | -
p-nitrophenyl-beta-D-galactoside beta-galactosidase | p-nitrophenyl-beta-D-galactoside + H2O -> D-galactopyranose + 4-nitrophenol + H+ | endoplasmicReticulum | 3.2.1.23 | KAI7843402.1 | -
beta-sitosterol glucosyltransferase | UDP-alpha-D-glucose + sitosterol -> beta-sitosterol 3-O-beta-D-glucoside + UDP + H+ | cytoplasm | 2.4.1.173 | KAI7841768.1 | -
transport of L-glutamine | ATP + H2O -> ADP + L-glutamine + H+ + phosphate | mitochondrion | 7.4.2.1 | KAI7841119.1 | -
glutamyl-tRNAGln amidotransferase;anspartyl-tRNA(Asn) amidotransferase_mitochondrion | ATP + L-glutamine + H2O + L-aspartyl-tRNAAsn -> ADP + L-glutamate + H+ + phosphate + Charged-ASN-tRNAs | mitochondrion | 6.3.5.6 | (KAI7840759.1 and KAI7844607.1) or KAI7836709.1 or KAI7839845.1 | -
tRXN_GLN_mi_cy | L-glutamine [mitochondrion] -> L-glutamine [cytoplasm] | several | - | - | -
glutamyl-tRNA(Gln) amidotransferase;aspartyl-tRNAAsn amidotransferase;glutamyl-tRNAGln amidotransferase | H2O + ATP + L-glutamine + L-glutamyl-tRNAGln -> Charged-GLN-tRNAs + phosphate + H+ + ADP + L-glutamate | cytoplasm | 6.3.5.7 | (KAI7840759.1 and KAI7844607.1) or KAI7836709.1 or KAI7839845.1 | -
tRXN_GLN_mi_ch | L-glutamine [mitochondrion] -> L-glutamine [chloroplast] | several | - | - | - Closed in the default model.
3-(glutathion-S-yl)-3-methylhexan-1-ol export | ATP + H2O -> 3-(glutathion-S-yl)-3-methylhexan-1-ol + H+ + ADP + phosphate | lysosomeVacuole | 7.6.2.3 | KAI7840454.1 or KAI7843221.1 or KAI7845349.1 | -
sulfate  ABC transporter;sulfate ABC transporter | H2O + ATP -> phosphate + H+ + ADP + sulfate | cytoplasm | 7.3.2.3 | (KAI7838389.1 and KAI7841816.1) or KAI7842666.1 | -
dehydroepiandrosterone sulfotransferase | 3'-phosphoadenylyl-sulfate + 3-beta-hydroxyandrost-5-en-17-one -> 3-beta-hydroxyandrost-5-en-17-one 3-sulfate + H+ + adenosine 3',5'-bisphosphate | endoplasmicReticulum | 2.8.2.15 | KAI7841289.1 | -
purine nucleoside phosphoramidase | GMP-N-epsilon-(N-alpha-acetyl lysine methyl ester) 5'-phosphoramidate + H2O -> N-alpha-acetyl lysine methyl ester + GMP | mitochondrion | - | KAI7843094.1 | -
tRXN_GMP_mi_cy | GMP [mitochondrion] -> GMP [cytoplasm] | several | - | - | -
cefoperazone ABC exporter | H2O + ATP -> cefoperazone + H+ + phosphate + ADP | endoplasmicReticulum | 7.6.2.2 | KAI7837616.1 or KAI7838464.1 or KAI7840508.1 or KAI7842322.1 or KAI7842323.1 | -
obtusifoliol 14alpha-demethylase;obtusifoliol-14alpha-demethylase | obtusifoliol + 3 oxygen + 3 Red-NADPH-Hemoprotein-Reductases -> 4alpha-methyl-5alpha-ergosta-8,14,24(28)-trien-3beta-ol + H+ + 4 H2O + 3 Ox-NADPH-Hemoprotein-Reductases + formate | endoplasmicReticulum | 1.14.14.154 | KAI7840258.1 | -
methylthioalkylmalate dehydrogenase | NAD+ + 3-[(5'-methylsulfanyl)pentyl]malate -> CO2 + NADH + 8-(methylsulfanyl)-2-oxooctanoate | mitochondrion | 1.1.1.85 | KAI7839151.1 | -
calcium-transporting ATPase;plasma membrane Ca2+-ATPase;plasma membrane calcium-transporting ATPase;plastid envelope ATPase;calmodulin-stimulated calcium-ATPase | H2O + ATP -> Ca2+ + H+ + phosphate + ADP | endoplasmicReticulum | 7.2.2.10 | KAI7839165.1 or KAI7841822.1 or KAI7842653.1 or KAI7845370.1 | -
vacuolar H+-ATPase;H+-exporting ATPase;plasma membrane H+-ATPase | H2O + ATP -> 2 H+ + phosphate + ADP | endoplasmicReticulum | 7.1.2.1 | KAI7838737.1 or KAI7844344.1 or KAI7845546.1 or KAI7845816.1 or KAI7845817.1 | -
indole peroxygenase (indolin-2-one-forming) | hydrogen peroxide + indole -> indolin-2-one + H2O | cytoplasm | - | KAI7843115.1 | -
selenate ABC transporter;selenate  ABC transporter | H2O + ATP -> selenate + phosphate + H+ + ADP | cytoplasm | - | (KAI7838389.1 and KAI7841816.1) or KAI7842666.1 | -
D-ribulose 5-phosphate 1-dehydrogenase | NADH + H+ + D-ribulose 5-phosphate -> NAD+ + H2O + 1-deoxy-D-xylulose 5-phosphate | cytoplasm | - | KAI7836376.1 | -
RNA phosphohydrolase | mRNAs-with-5-diphosphate + H2O -> mRNAs-with-5-monophosphate + H+ + phosphate | endoplasmicReticulum | - | KAI7844846.1 | -
protein-lysine deacetylase | CPD3O-0 + NAD+ + H2O -> 2''-O-acetyl-ADP-ribose + nicotinamide + Protein-L-lysine | cytoplasm | 2.3.1.286 | KAI7836538.1 | -
S-fenclorimyl-L-cysteine beta-lyase | S-fenclorimyl-L-cysteine + H2O -> ammonium + 6-chloro-2-phenyl-4-sulfanylpyrimidine + pyruvate | cytoplasm | 4.4.1.13 | KAI7845889.1 | -
UDP-N-acetylglucosamine:protein-L-threonine beta-N-acetylglucosaminyltransferase | Proteins-L-Threonines + UDP-N-acetyl-alpha-D-glucosamine -> Protein-N-acetyl-D-glucosamine-L-thr + UDP + H+ | cytoplasm | 2.4.1.255 | KAI7842191.1 | -
2''-O-acetyl-ADP-ribose deacetylase | H2O + 2''-O-acetyl-ADP-ribose -> H+ + acetate + ADP-D-ribose | chloroplast | 3.1.1.106 | KAI7837251.1 | -
cadmium export;cadmium/zinc-transporting ATPase;Cd/Zn transporting ATPase | ATP + H2O -> Cd2+ + H+ + ADP + phosphate | lysosomeVacuole | 7.2.2.21 | KAI7835457.1 or KAI7838822.1 | -
protein phosphatase methylesterase | Phosphatase-2A-leucine-methyl-ester + H2O -> Phosphatase-2A-leucine + H+ + methanol | cytoplasm | 3.1.1.89 | KAI7836178.1 | -
Hydorogen-peroxide:hydrogen-peroxide oxidoreductase | hydrogen peroxide + methanol -> formaldehyde + 2 H2O | cytoplasm | 1.11.1.6 | KAI7836612.1 or KAI7838757.1 | -
7,9,9'-cis-neurosporene isomerase;proneurosporene isomerase | 7,9,9'-cis-neurosporene -> 9'-cis-neurosporene | cytoplasm | - | KAI7837615.1 | -
thiosulfate ABC transporter | H2O + ATP -> thiosulfate + phosphate + H+ + ADP | cytoplasm | 7.3.2.3 | (KAI7838389.1 and KAI7841816.1) or KAI7842666.1 | -
cholest-4-en-3-one 5alpha-reductase | H+ + NADPH + cholest-4-en-3-one -> coprostanone + NADP+ | endoplasmicReticulum | 1.3.1.22 | KAI7842014.1 | -
copper P1B-ATPase;Cu transporting P-type ATPase;copper-transporting ATPase;Cu-ATPase | ATP + H2O -> Cu2+ + H+ + ADP + phosphate | lysosomeVacuole | 7.2.2.9 | KAI7838007.1 or KAI7843072.1 or KAI7844672.1 or KAI7845510.1 | -
protein deglycase;a [protein]-L-cysteine-S-1-hydroxypropan-2-one deglycase | Protein-Cysteine-Hemithioacetal + H2O -> (R)-lactate + PROT-CYS + H+ | cytoplasm | 3.5.1.124 | KAI7840257.1 | -
selenite  ABC transporter;selenite ABC transporter | H2O + ATP -> selenite + phosphate + H+ + ADP | cytoplasm | - | (KAI7838389.1 and KAI7841816.1) or KAI7842666.1 | -
N-(tetracosanoyl)phytosphingosine | lignoceroyl-CoA + phytosphingosine -> N-(lignoceroyl)-phytosphingosine + H+ + CoA | endoplasmicReticulum | 2.3.1.297 | KAI7844373.1 | -
phytoene desaturase;15-cis phytoene desaturase | 2 PLASTOQUINONE + 15-cis-phytoene -> 9,15,9'-tri-cis-zeta-carotene + 2 Plastoquinols | chloroplast | 1.3.5.5 | KAI7845015.1 | -
TriGlyceride Lipase;hormone-sensitive lipase | Steryl-Esters + H2O -> Fatty-Acids + H+ + Sterols | mitochondrion | 3.1.1.13 | KAI7838318.1 | -
spermidine:eIF5A lysine 4-aminobutyltransferase (propane-1,3-diamine-forming);deoxyhypusine synthase | EIF5A-LYSINE + spermidine -> propane-1,3-diamine + CPD-9973 + H+ | cytoplasm | 2.5.1.46 | KAI7843986.1 | -
acireductone synthase | 5-(methylsulfanyl)-2,3-dioxopentyl 1-phosphate + H2O -> 1,2-dihydroxy-5-(methylsulfanyl)pent-1-en-3-one + phosphate + H+ | cytoplasm | 3.1.3.77 | KAI7838539.1 | -
9,9'-di-cis-zeta-carotene desaturase;9,9prime-dicis-zeta-carotene desaturase | 9,9'-di-cis-zeta-carotene + 2 ETR-Quinones -> prolycopene + 2 ETR-Quinols | cytoplasm | 1.3.5.6 | KAI7838111.1 or KAI7838112.1 | -
aurachin C monooxygenase/isomerase | aurachin C + H+ + oxygen + NADH-P-OR-NOP -> 4-hydroxy-2-methyl-3-oxo-4-farnesyl-3,4-dihydroquinoline-1-oxide + H2O + NAD-P-OR-NOP | chloroplast | 1.14.13.222 | KAI7844086.1 | -
8-hydroxygeraniol oxidoreductase;8-hydroxygeraniol dehydrogenase | (6E)-8-hydroxygeraniol + 2 NADP+ -> 2 NADPH + 2 H+ + (6E)-8-oxogeranial | cytoplasm | 1.1.1.324 | KAI7835473.1 | -
4-(phosphooxy)pentanoyl-CoA phosphatase/mutase | 4-(phosphooxy)pentanoyl-CoA + H2O -> CPD-15660 + phosphate | peroxisome | - | KAI7835657.1 | -
pheophytinase b | pheophytin b + H2O -> pheophorbide b + H+ + phytol | chloroplast | 3.1.1.14 | KAI7837094.1 | -
2-arachidonoylglycerol hydrolase;x | 2-arachidonoylglycerol + H2O -> glycerol + H+ + arachidonate | cytoplasm | 3.1.1.23 | KAI7841660.1 | -
Arachidonate:oxygen 8-oxidoreductase | oxygen + arachidonate -> (8S)-HPETE | cytoplasm | 1.13.11.40 | KAI7841895.1 | -
brassicasterol glucosyltransferase | UDP-alpha-D-glucose + brassicasterol -> brassicasterol 3-O-beta-D-glucoside + UDP + H+ | cytoplasm | 2.4.1.173 | KAI7841768.1 | -
5'-App5'-DNA adenylate hydrolase | A-5-prime-PP-5-prime-RNA-DNA + H2O -> 5-Prime-Phosphate-Terminated-RNA-DNAs + AMP + 2 H+ | cytoplasm | 3.6.1.71 | KAI7843036.1 | -
1-18:1-2-16:0-monogalactosyldiacylglycerol lipase | [GL0501] MGDG(18:1(9Z)/16:0), prokaryotic + H2O -> sn-1-lyso-2-16:0-monogalactosyldiacylglycerol + H+ + oleate | chloroplast | 3.1.1.26 | KAI7843040.1 | -
methylthioalkylmalate dehydrogenase | NAD+ + 3-[(4'-methylsulfanyl)butyl]malate -> CO2 + NADH + 7-(methylsulfanyl)-2-oxoheptanoate | mitochondrion | 1.1.1.85 | KAI7839151.1 | -
nonspecific dipeptidase | DIPEPTIDES + H2O -> 2 Amino-Acids-20 | cytoplasm | 3.4.13.18 | KAI7839648.1 | -
lycopene beta-cyclase;lycopene beta- cyclase;lycopene beta cyclase | Carotenoid-psi-end-group -> Carotenoid-beta-end-group | cytoplasm | 5.5.1.19 | KAI7844238.1 or KAI7837968.1 | -
2-(7'-methylthio)heptylmalate isomerase | 2-[(7'-methylsulfanyl)heptyl]malate -> 3-[(7'-methylsulfanyl)heptyl]malate | cytoplasm | 4.2.1.170 | KAI7845517.1 | -
protein-tyrosine kinase;tyrosine-protein kinase | Protein-Tyrosines + ATP -> Protein-tyrosine-phosphates + H+ + ADP | cytoplasm | 2.7.10.2 | KAI7840638.1 or KAI7840589.1 or KAI7838296.1 or KAI7835429.1 or KAI7835430.1 or KAI7835491.1 or KAI7835540.1 or KAI7835559.1 or KAI7835977.1 or KAI7836121.1 or KAI7836329.1 or KAI7836445.1 or KAI7836622.1 or KAI7837950.1 or KAI7837951.1 or KAI7837982.1 or KAI7837988.1 or KAI7838186.1 or KAI7838580.1 or KAI7838585.1 or KAI7838923.1 or KAI7838924.1 or KAI7839033.1 or KAI7839821.1 or KAI7840163.1 or KAI7840521.1 or KAI7840984.1 or KAI7841021.1 or KAI7841194.1 or KAI7841360.1 or KAI7841412.1 or KAI7841498.1 or KAI7841499.1 or KAI7841688.1 or KAI7842018.1 or KAI7842069.1 or KAI7842070.1 or KAI7842938.1 or KAI7843138.1 or KAI7843997.1 or KAI7844166.1 or KAI7844168.1 or KAI7844338.1 or KAI7844894.1 or KAI7844941.1 or KAI7845368.1 or KAI7845413.1 or KAI7845486.1 or KAI7845792.1 or KAI7846299.1 or KAI7846300.1 | -
Urea-1-carboxylate amidohydrolase | urea-1-carboxylate + H2O + 3 H+ -> 2 ammonium + 2 CO2 | cytoplasm | 3.5.1.54 | KAI7838879.1 and KAI7838881.1 | -
ascorbate oxidase | oxygen + 4 H+ + 4 L-ascorbate -> 2 H2O + 4 monodehydroascorbate radical | cytoplasm | 1.10.3.3 | KAI7841151.1 or KAI7842552.1 | -
diadenosine tetraphosphatase | P1,P4-bis(5'-adenosyl) tetraphosphate + H2O -> 2 ADP + 2 H+ | mitochondrion | 3.6.1.41 | KAI7839764.1 | -
ATP adenylyltransferase | H+ + ADP + ATP -> phosphate + P1,P4-bis(5'-adenosyl) tetraphosphate | cytoplasm | 2.7.7.53 | KAI7841171.1 | -
D-aspartate oxidase | D-aspartate + oxygen + H2O -> ammonium + hydrogen peroxide + oxaloacetate | cytoplasm | 1.4.3.15, 1.4.3.1 | KAI7841247.1 | -
L-Aspartate:2-oxoglutarate aminotransferase | L-arogenate + oxaloacetate -> L-aspartate + prephenate | cytoplasm | 2.6.1.78 | KAI7836238.1 | - Closed in the default model.
3'-phosphoadenylyl-sulfate:alcohol sulfotransferase | 3'-phosphoadenylyl-sulfate + Alcohols -> Organo-Sulfates + H+ + adenosine 3',5'-bisphosphate | endoplasmicReticulum | 2.8.2.2 | KAI7841289.1 | -
ATP:nucleoside-diphosphate phosphatransferase | IDP + ATP -> ITP + ADP | cytoplasm | 2.7.4.6 | (KAI7844367.1 and KAI7845218.1) or KAI7840054.1 | -
inosine triphosphate pyrophosphatase | ITP + H2O -> IMP + diphosphate + H+ | cytoplasm | 3.6.1.66, 3.6.1.9 | KAI7843406.1 | -
CDPglycerol phosphoglycerohydrolase | CDP-glycerol + H2O -> CMP + sn-glycerol 3-phosphate + 2 H+ | cytoplasm | 3.6.1.16 | KAI7843313.1 or KAI7844512.1 | -
biotin-ATP ligase | ATP + biotin + H+ -> biotinyl-5'-adenylate + diphosphate | mitochondrion | - | KAI7839108.1 | -
RXN-14192 | dADP + phosphoenolpyruvate + H+ -> dATP + pyruvate | cytoplasm | 2.7.1.40 | KAI7838140.1 or KAI7843152.1 or KAI7835500.1 or KAI7844624.1 or KAI7835791.1 or KAI7838787.1 | -
ATP:ceramide 1-phosphotransferase | Ceramides + ATP -> CPD-502 + H+ + ADP | cytoplasm | 2.7.1.138 | KAI7840194.1 or KAI7843397.1 | -
acyl-CoA:sphingosine N-acyltransferase | ACYL-COA + Sphingoids -> H+ + CoA + Ceramides | endoplasmicReticulum | 2.3.1.24 | KAI7844373.1 | -
adenosine 3' nucleotidase;adenosine 3'-phosphate phosphohydrolase;3'AMP phosphatase | adenosine 3'-monophosphate + H2O -> adenosine + phosphate | cytoplasm | 3.1.3.6 | KAI7841551.1 | -
Thymidylate 5'-phosphohydrolase | H2O + dTMP -> phosphate + thymidine | cytoplasm | 3.1.3.35, 3.1.3.89 | KAI7840876.1 or KAI7841551.1 or KAI7843779.1 or KAI7843965.1 or KAI7841826.1 | -
2'-deoxycytidine kinase | ATP + 2'-deoxycytidine -> ADP + dCMP + H+ | mitochondrion | 2.7.1.74, 2.7.1.145 | KAI7842119.1 | -
tRXN_DCMP_mi_cy | dCMP [mitochondrion] -> dCMP [cytoplasm] | several | - | - | -
dCMP phosphohydrolase;dCMP phosphatase | H2O + dCMP -> 2'-deoxycytidine + phosphate | cytoplasm | 3.1.3.89 | KAI7840876.1 or KAI7841551.1 or KAI7843779.1 or KAI7843965.1 or KAI7841826.1 | -
Pyridoxamine:oxygen oxidoreductase (deaminating) | oxygen + pyridoxamine + H2O -> ammonium + hydrogen peroxide + pyridoxal | cytoplasm | - | KAI7844798.1 | -
Pyridoxal:oxygen 4-oxidoreductase | oxygen + H2O + pyridoxal -> 4-pyridoxate + hydrogen peroxide + H+ | cytoplasm | 1.2.3.8 | KAI7844612.1 | -
RXN-14207 | dGDP + phosphoenolpyruvate + H+ -> dGTP + pyruvate | cytoplasm | 2.7.1.40 | KAI7838140.1 or KAI7843152.1 or KAI7835500.1 or KAI7844624.1 or KAI7835791.1 or KAI7838787.1 | -
D-cysteine desulfhydrase, PLP-dependent | D-cysteine + H2O -> pyruvate + ammonium + hydrogen sulfide | mitochondrion | 4.4.1.15 | KAI7843891.1 | -
tRXN_HS_mi_cy | hydrogen sulfide [mitochondrion] -> hydrogen sulfide [cytoplasm] | several | - | - | - Closed in the default model.
uridine 3' nucleotidase;3'UMP phosphatase | uridine 3'-monophosphate + H2O -> uridine + phosphate | cytoplasm | 3.1.3.6 | KAI7841551.1 | -
dGMP 5'-phosphate phosphohydrolase;dGMP phosphatase | dGMP + H2O -> phosphate + 2'-deoxyguanosine | cytoplasm | 3.1.3.89 | KAI7840876.1 or KAI7841551.1 or KAI7843779.1 or KAI7843965.1 or KAI7841826.1 | -
dAMP phosphohydrolase;dAMP phosphatase | H2O + dAMP -> phosphate + 2'-deoxyadenosine | cytoplasm | 3.1.3.89 | KAI7840876.1 or KAI7841551.1 or KAI7843779.1 or KAI7843965.1 or KAI7841826.1 | -
ATP:dTMP phosphotransferase | dUMP + ATP -> dUDP + ADP | cytoplasm | 2.7.4.13 | KAI7842281.1 | -
dUMP phosphohydrolase | dUMP + H2O -> 2'-deoxyuridine + phosphate | cytoplasm | 3.1.3.89 | KAI7840876.1 or KAI7841551.1 or KAI7843779.1 or KAI7843965.1 or KAI7841826.1 | -
guanosine 3' nucleotidase | guanosine 3'-monophosphate + H2O -> guanosine + phosphate | cytoplasm | 3.1.3.6 | KAI7841551.1 | -
sinapate coenzyme A ligase;sinapoyl-CoA synthetase | CoA + sinapate + ATP -> AMP + diphosphate + sinapoyl-CoA | cytoplasm | 6.2.1.12 | KAI7846029.1 or KAI7840018.1 or KAI7843602.1 or KAI7843215.1 | -
tRXN_SINAPOYL-COA_cy_en | sinapoyl-CoA [cytoplasm] -> sinapoyl-CoA [endoplasmicReticulum] | several | - | - | -
sinapoyl coenzyme A reductase_endoplasmicReticulum | H+ + NADPH + sinapoyl-CoA -> NADP+ + CoA + sinapaldehyde | endoplasmicReticulum | - | KAI7838215.1 or KAI7843560.1 | -
tRXN_SINAPALDEHYDE_en_cy | sinapaldehyde [endoplasmicReticulum] -> sinapaldehyde [cytoplasm] | several | - | - | -
3'-Phosphoadenylylsulfate:estrone 3-sulfotransferase | estrone + 3'-phosphoadenylyl-sulfate -> estrone 3-sulfate + H+ + adenosine 3',5'-bisphosphate | endoplasmicReticulum | 2.8.2.4 | KAI7841289.1 | -
Palmitoyl-CoA:retinol O-acyltransferase | palmitoyl-CoA + all-trans-retinol -> all-trans-retinyl palmitate + CoA | endoplasmicReticulum | 2.3.1.76 | KAI7841389.1 or KAI7841390.1 | -
3'CMP phosphatase;cytidine 3'-phosphate phosphohydrolase;cytidine 3' nucleotidase | cytidine-3'-monophosphate + H2O -> cytidine + phosphate | cytoplasm | 3.1.3.6 | KAI7841551.1 | -
cytidine kinase | cytidine + GTP -> CMP + GDP + H+ | cytoplasm | 2.7.1.48 | (KAI7839001.1 and KAI7842593.1) or KAI7839002.1 | -
L-cystine beta-lyase | L-cystine + H2O -> ammonium + S-sulfanyl-L-cysteine + pyruvate | cytoplasm | 4.4.1.35 | KAI7845889.1 or KAI7841270.1 or KAI7840160.1 or KAI7841107.1 or KAI7839042.1 | -
glutaryl-CoA dehydrogenase | 2 H+ + ETF-Oxidized + glutaryl-CoA -> crotonyl-CoA + CO2 + ETF-Reduced | peroxisome | 1.3.8.6 | KAI7841971.1 | -
cinnamaldehyde:NADP+ oxidoreductase (CoA-cinnamoylating) | cinnamoyl-CoA + NADPH + H+ -> cinnamaldehyde + CoA + NADP+ | cytoplasm | 1.2.1.44 | KAI7838215.1 or KAI7843560.1 | -
3.1.1.--RXN | H2O + DIACYLGLYCEROL -> Fatty-Acids + H+ + 1-Acyl-sn-glycerols | mitochondrion | - | KAI7838318.1 or KAI7838584.1 or KAI7838626.1 or KAI7844766.1 | -
xanthosine triphosphate pyrophosphatase | XTP + H2O -> diphosphate + XMP + H+ | cytoplasm | 3.6.1.66 | KAI7843406.1 | -
tRXN_XANTHOSINE-5-PHOSPHATE_cy_mi | XMP [cytoplasm] -> XMP [mitochondrion] | several | - | - | -
xanthosine-5'-phosphate:ammonia ligase (AMP-forming) | ATP + ammonium + XMP -> GMP + 2 H+ + AMP + diphosphate | mitochondrion | - | KAI7838304.1 or KAI7838303.1 | -
phospholipase B;Neuropathy Target Esterase;lysophospholipase | H2O + 2-Lysophosphatidylcholines -> Carboxylates + sn-glycero-3-phosphocholine + H+ | cytoplasm | 3.1.1.5 | KAI7839863.1 or KAI7839106.1 | -
2-Propyn-1-al:NAD+ oxidoreductase | prop-2-ynal + NAD+ + H2O -> propynoate + NADH + 2 H+ | cytoplasm | 1.2.1.3 | KAI7838277.1 or KAI7843054.1 or KAI7843680.1 or KAI7845087.1 | -
D-Glucuronolactone:NAD+ oxidoreductase | D-glucurono-6,3-lactone + NAD+ + 2 H2O -> D-glucarate + NADH + 3 H+ | cytoplasm | 1.2.1.3 | KAI7838277.1 or KAI7843054.1 or KAI7843680.1 or KAI7845087.1 | -
pantetheine kinase | pantetheine + ATP -> 4'-phosphopantetheine + H+ + ADP | cytoplasm | 2.7.1.34 | KAI7844383.1 | -
7,8-dihydrobiopterin:NADP+ oxidoreductase | sepiapterin + NADPH + H+ -> L-erythro-7,8-dihydrobiopterin + NADP+ | cytoplasm | 1.1.1.153 | KAI7844205.1 | -
4-nitrophenyl phosphate phosphatase;nitrophenyl phosphatase | 4-nitrophenyl phosphate + H2O -> phosphate + H+ + 4-nitrophenol | cytoplasm | 3.1.3.41 | KAI7841124.1 or KAI7844167.1 | -
uroporphyrinogen-III C-methyltransferase | uroporphyrinogen-III + 2 S-adenosyl-L-methionine -> precorrin-2 + H+ + 2 S-adenosyl-L-homocysteine | mitochondrion | 2.1.1.107 | KAI7839770.1 | -
Nicotinate D-ribonucleotide phosphohydrolase | beta-nicotinate D-ribonucleotide + H2O -> beta-D-ribosylnicotinate + phosphate | cytoplasm | 3.1.3.5 | (KAI7837472.1 and KAI7845135.1) or KAI7840876.1 or KAI7841551.1 or KAI7843965.1 or KAI7841826.1 | -
inositol 1,3,4-trisphosphate 1-phosphatase | D-myo-inositol (1,3,4)-trisphosphate + H2O -> D-myo-inositol (3,4)-bisphosphate + phosphate | mitochondrion | 3.1.3.57 | KAI7841336.1 | -
1-alkyl-2-lyso-sn-glycero-3-phosphocholine acetyltransferase | 1-Alkyl-sn-glycero-3-phosphocholines + acetyl-CoA -> Alkyl-acetyl-glycero-phosphocholines + CoA | endoplasmicReticulum | 2.3.1.67 | KAI7837279.1 or KAI7842578.1 | -
deoxyinosine triphosphate pyrophosphatase | dITP + H2O -> dIMP + diphosphate + H+ | cytoplasm | 3.6.1.66 | KAI7843406.1 | -
dIMP phosphohydrolase | dIMP + H2O -> phosphoric acid + 2'-deoxyinosine | cytoplasm | - | KAI7840876.1 or KAI7841551.1 or KAI7843779.1 or KAI7843965.1 or KAI7841826.1 | -
R10949 | carbamate + phosphoric acid -> ammonia + Carboxyphosphate | cytoplasm | - | KAI7835730.1 and KAI7841584.1 | -
ATP:HCO3- phosphotransferase | Carboxyphosphate + ADP -> ATP + hydrogencarbonate | cytoplasm | - | KAI7835730.1 and KAI7841584.1 | -
R12185 | ammonia + hydrogencarbonate -> carbamate + H2O | cytoplasm | - | - | -
lauroyl-CoA dehydrogenase | lauroyl-CoA + H+ + ETF-Oxidized -> (2E)-dodec-2-enoyl-CoA + ETF-Reduced | peroxisome | 1.3.8.7 | KAI7835657.1 and KAI7838260.1 and KAI7838456.1 and KAI7839891.1 and KAI7841362.1 | -